Malonyl-CoA biosynthesis in Pseudobdellovibrio exovorus JSS

Class: Lipid metabolism. Proteins placed by automatic annotation (unreviewed entries).

Other members. Genes: A11Q_2562 (M4VC12)
